L-tryptophan degradation via kynurenine pathway in Streptomyces ferrugineus

Class: Amino-acid degradation. Proteins placed by automatic annotation (unreviewed entries).

Sub-pathway: L-kynurenine from L-tryptophan
Step 1 of 2: tryptophan 2,3-dioxygenase (EC 1.13.11.11). Genes: kynA (IM697_43650, A0A7M2SK95)
  L-tryptophan + O2 = N-formyl-L-kynurenine [RHEA:24536]
